Reactions with no subsystem in Alistipes onderdonkii ERR1203947
Subsystem of AGORA2 Alistipes onderdonkii ERR1203947, a genome-scale metabolic model of Alistipes onderdonkii ERR1203947, version 2.01. It holds 7 reactions.

1. ATP synthase (four protons for one ATP), periplasmatic (ATPS4pp)
   ADP [cytosol] + 4 H+ [periplasm] + phosphate [cytosol] → ATP [cytosol] + H2O [cytosol] + 3 H+ [cytosol]

2. cytochrome oxidase bd (menaquinol-8: 2 protons), periplasmatic (CYTBD2pp)
   2 H+ [cytosol] + Menaquinol 8 [cytosol] + 0.5 O2 [cytosol] → H2O [cytosol] + 2 H+ [periplasm] + Menaquinone 8 [cytosol]

3. bio1
   0.0030965 10-Formyltetrahydrofolate + 0.0030965 2-Demethylmenaquinone 8 + 0.0030965 5-Methyltetrahydrofolate + 0.0030965 acyl carrier protein + 0.025011 Peptidoglycan polymer (n subunits) + 0.0030965 Adenosylcobalamin + 0.42793 L-alanine + 0.0030965 S-Adenosyl-L-methionine + 0.2467 L-arginine + 0.20083 L-asparagine + 0.20083 L-aspartate + 40.1102 ATP + 0.0030965 calcium(2+) + 0.0030965 Chloride + 0.010648 cardiolipin (tetraoctadecanoyl, n-C18:0) + 0.010648 cardiolipin (14-methyl-hexadecanoyl, anteiso-C17) + 0.010648 cardiolipin (15-methyl-hexadecanoyl, iso-C17) + 0.0030965 CoA + 0.0030965 Co2+ + 0.025011 core oligosaccharide lipid A + 0.084104 CTP + 0.0030965 Cu2+ + 0.076147 L-cysteine + 0.013668 dATP + 0.018371 dCTP + 0.018371 dGTP + DNA replication + 0.02504 dTDP-L-rhamnose + 0.013668 dTTP + 0.0030965 FAD + 0.0030965 Fe2+ + 0.0030965 Fe3+ + 0.21909 L-glutamine + 0.21909 L-glutamate + 0.50987 Glycine + 0.0030965 Reduced glutathione + 0.13541 GTP + 35.5403 H2O + 0.079264 L-histidine + 0.2418 L-isoleucine + 0.0030965 potassium + 0.02504 KDO(2)-lipid IV(A) with laurate + 0.37539 L-leucine + 0.28544 L-lysine + 0.1278 L-methionine + 0.0030965 magnesium + 0.0030965 Mn2+ + 0.0030965 Menaquinone 8 + 0.0030965 NAD+ + 0.0030965 NADP+ + 0.010648 phosphatidylethanolamine (dioctadecanoyl, n-C18:0) + 0.010648 Phosphatidylethanolamine (14-methyl-hexadecanoyl, anteiso-C17) + 0.010648 Phosphatidylethanolamine (15-methyl-hexadecanoyl, iso-C17) + 0.010648 Phosphatidylglycerol (dioctadecanoyl, n-C18:0) + 0.010648 Phosphatidylglycerol (14-methyl-hexadecanoyl, anteiso-C17) + 0.010648 Phosphatidylglycerol (15-methyl-hexadecanoyl, iso-C17) + 0.15452 L-phenylalanine + 0.0030965 Protoheme + 0.18435 L-proline + Protein biosynthesis + 0.0030965 Putrescine + 0.0030965 Pyridoxal 5-phosphate + 0.0030965 Ubiquinone-8 + 0.0030965 Riboflavin + RNA transcription + 0.17946 L-serine + 0.0030965 Siroheme + 0.0030965 sulfate + 0.0030965 Spermidine + 0.0030965 5,6,7,8-Tetrahydrofolate + 0.0030965 Thiamine diphosphate + 0.21107 L-threonine + 0.047202 L-tryptophan + 0.12068 L-tyrosine + 0.025011 Undecaprenyl diphosphate + 0.090832 UTP + 0.35223 L-valine + 0.0030965 Zinc → 0.025011 Peptidoglycan polymer (n-1 subunits) + 40 ADP + 0.0030965 apoprotein + Produced biomass + 0.0030965 Cobinamide + 0.0030965 5,6-Dimethylbenzimidazole + 40 H+ + 39.9969 phosphate + 0.4846 Diphosphate  (cytosol)

4. cytochrome oxidase bd (ubiquinol-8: 2 protons), periplasmatic (CYTBDpp)
   2 H+ [cytosol] + 0.5 O2 [cytosol] + Ubiquinol-8 [cytosol] → H2O [cytosol] + 2 H+ [periplasm] + Ubiquinone-8 [cytosol]

5. hydrogenase (ubiquinone-8: 2 protons), periplasmatic (HYD1pp)
   Hydrogen [cytosol] + 2 H+ [cytosol] + Ubiquinone-8 [cytosol] → 2 H+ [periplasm] + Ubiquinol-8 [cytosol]

6. NADH dehydrogenase (ubiquinone-8 & 3.5 protons), periplasmatic (NADH6pp)
   4.5 H+ [cytosol] + NADH [cytosol] + Ubiquinone-8 [cytosol] → 3.5 H+ [periplasm] + NAD+ [cytosol] + Ubiquinol-8 [cytosol]

7. Nitrate reductase (Ubiquinol-8), periplasmatic (NO3R1pp)
   2 H+ [cytosol] + Nitrate [cytosol] + Ubiquinol-8 [cytosol] → H2O [cytosol] + 2 H+ [periplasm] + Nitrite [cytosol] + Ubiquinone-8 [cytosol]